One subsystem of EMBL GEMs Sorangium cellulosum So ce56 So ce 56, a genome-scale metabolic model of Sorangium cellulosum So ce56 So ce 56: 5 reactions and 5 genes.
The model file names no subsystems; reactions are grouped by the subsystem or pathway that their identifiers have in BiGG, VMH, KEGG or MetaCyc, so a group may be only a fragment of its pathway.

1. 3-hydroxyacyl-CoA dehydratase (3-hydroxyisobutyryl-CoA) (mitochondria), EC 4.2.1.17
   H2O + 2-Methylprop-2-enoyl-CoA -> (S)-3-Hydroxyisobutyryl-CoA  (cytosol)

2. 2 Methylprop 2 enoyl CoA  2 Methylbut 2 enoyl CoA, EC 4.2.1.17
   H2O + Trans-2-Methylbut-2-enoyl-CoA <-> (S)-3-Hydroxy-2-methylbutyryl-CoA  (cytosol)
   Genes: WP_012241241.1 or WP_044969704.1

3. 3 hydroxyacyl CoA dehydrogenase  2 Methylacetoacetyl CoA, EC 1.1.1.35
   NAD+ + (S)-3-Hydroxy-2-methylbutyryl-CoA <-> H+ + NADH + 2-Methyl-3-acetoacetyl-CoA  (cytosol)
   Genes: WP_012240163.1

4. 2-Methylacetyl-CoA thiolase, EC 2.3.1.9
   CoA + 2-Methyl-3-acetoacetyl-CoA -> Acetyl-CoA + Propanoyl-CoA  (cytosol)
   Genes: WP_012239713.1 or WP_012240162.1

5. 2-oxoisovalerate dehydrogenase (acylating; 3-methyl-2-oxopentanoate), EC 1.2.1.25
   (S)-3-Methyl-2-oxopentanoate + CoA + NAD+ -> CO2 + NADH + 2-Methylbutanoyl-CoA  (cytosol)

Genes: WP_012241241.1, WP_044969704.1, WP_012240163.1, WP_012239713.1, WP_012240162.1

Subsystem: Valine, leucine and isoleucine degradation